Phvul.004G171200 targets
Phaseolus vulgaris, PlantRegMap

Method: promoter motif matches that lie in conserved elements or pass the FunTFBS conservation filter

Targets with a functional binding site (FunTFBS) (30):
Phvul.011G061600, Phvul.009G061900, Phvul.001G224600, Phvul.001G085200, Phvul.009G243500, Phvul.008G257200, Phvul.004G116200, Phvul.003G150400, Phvul.007G117200, Phvul.011G147800, Phvul.002G245400, Phvul.008G225500, Phvul.005G031900, Phvul.001G037900, Phvul.002G151900, Phvul.002G245300, Phvul.008G243300, Phvul.004G158800, Phvul.011G017600, Phvul.008G207900, Phvul.005G140700, Phvul.010G068300, Phvul.011G020400, Phvul.006G155800, Phvul.002G155300,
Phvul.003G229700, Phvul.010G133600, Phvul.004G091200, Phvul.009G130400, Phvul.006G033300

Targets with a motif in a conserved element (66):
Phvul.008G085400, Phvul.007G092200, Phvul.003G160200, Phvul.002G112500, Phvul.007G113000, Phvul.003G249800, Phvul.004G174600, Phvul.001G109200, Phvul.008G119600, Phvul.005G108600, Phvul.007G185100, Phvul.009G163600, Phvul.004G106700, Phvul.004G091300, Phvul.010G148800, Phvul.003G201600, Phvul.002G269400, Phvul.010G165600, Phvul.005G089700, Phvul.002G032000, Phvul.011G113900, Phvul.011G010500, Phvul.010G075500, Phvul.007G220200, Phvul.009G111200,
Phvul.007G066500, Phvul.010G157600, Phvul.011G079500, Phvul.008G054400, Phvul.003G264600, Phvul.008G050400, Phvul.008G053500, Phvul.008G118700, Phvul.009G230300, Phvul.001G161700, Phvul.007G107700, Phvul.008G259700, Phvul.011G127700, Phvul.007G057300, Phvul.001G028500, Phvul.011G139000, Phvul.003G076500, Phvul.011G045500, Phvul.006G174500, Phvul.008G285100, Phvul.005G083700, Phvul.006G033600, Phvul.009G004200, Phvul.001G143700, Phvul.002G206500,
Phvul.001G118300, Phvul.008G164000, Phvul.004G017000, Phvul.001G253500, Phvul.007G135900, Phvul.003G243800, Phvul.010G046000, Phvul.004G121600, Phvul.008G289700, Phvul.010G046200, Phvul.007G046800, Phvul.006G149700, Phvul.002G131600, Phvul.002G066800, Phvul.008G030600, Phvul.011G082800
